A KEGG organism pathway
Organism: Methanosarcina siciliae C2J (Prokaryotes > Archaea > Methanobacteriota > Methanosarcina)
The steps and any description are KEGG's general ones. This genome's genes are matched to them by orthology.

Reaction sequence 1 (genes listed for only part of it)
Step 1: L-Aspartate => 4-Phospho-L-aspartate. ATP + L-Aspartate <=> ADP + 4-Phospho-L-aspartate (R00480, EC 2.7.2.4). Catalysed by aspartate kinase: MSSAC_0109.
Step 2: 4-Phospho-L-aspartate => L-Aspartate 4-semialdehyde. L-Aspartate 4-semialdehyde + Orthophosphate + NADP+ <=> 4-Phospho-L-aspartate + NADPH + H+ (R02291, EC 1.2.1.11). Catalysed by aspartate-semialdehyde dehydrogenase: MSSAC_0382.
Step 3: L-Aspartate 4-semialdehyde => (2S,4S)-4-Hydroxy-2,3,4,5-tetrahydrodipicolinate. L-Aspartate 4-semialdehyde + Pyruvate <=> (2S,4S)-4-Hydroxy-2,3,4,5-tetrahydrodipicolinate + H2O (R10147, EC 4.3.3.7). Catalysed by 4-hydroxy-tetrahydrodipicolinate synthase: MSSAC_4215.
Step 4: (2S,4S)-4-Hydroxy-2,3,4,5-tetrahydrodipicolinate => 2,3,4,5-Tetrahydrodipicolinate. 2,3,4,5-Tetrahydrodipicolinate + NAD+ + H2O <=> (2S,4S)-4-Hydroxy-2,3,4,5-tetrahydrodipicolinate + NADH + H+ (R04198, EC 1.17.1.8). Catalysed by 4-hydroxy-tetrahydrodipicolinate reductase: MSSAC_4216. Alternatively: 2,3,4,5-Tetrahydrodipicolinate + NADP+ + H2O <=> (2S,4S)-4-Hydroxy-2,3,4,5-tetrahydrodipicolinate + NADPH + H+ (R04199, EC 1.17.1.8). Catalysed by 4-hydroxy-tetrahydrodipicolinate reductase: MSSAC_4216.
Step 5: 2,3,4,5-Tetrahydrodipicolinate <=> LL-2,6-Diaminoheptanedioate. LL-2,6-Diaminoheptanedioate + 2-Oxoglutarate <=> 2,3,4,5-Tetrahydrodipicolinate + L-Glutamate + H2O (R07613, EC 2.6.1.83). Catalysed by LL-diaminopimelate aminotransferase: MSSAC_3302.
Step 6: LL-2,6-Diaminoheptanedioate <=> meso-2,6-Diaminoheptanedioate. Reaction R02735. No gene is listed for this step.
Step 7: meso-2,6-Diaminoheptanedioate => L-Lysine. meso-2,6-Diaminoheptanedioate <=> L-Lysine + CO2 (R00451, EC 4.1.1.20). Catalysed by diaminopimelate decarboxylase: MSSAC_0672.

Further reactions
  2-Oxoglutarate + Acetyl-CoA => (R)-2-Hydroxybutane-1,2,4-tricarboxylate. Acetyl-CoA + H2O + 2-Oxoglutarate <=> (R)-2-Hydroxybutane-1,2,4-tricarboxylate + CoA (R00271, EC 2.3.3.14). Catalysed by methanogen homocitrate synthase: MSSAC_2553.
  (R)-2-Hydroxybutane-1,2,4-tricarboxylate <=> (Z)-But-1-ene-1,2,4-tricarboxylate. (R)-2-Hydroxybutane-1,2,4-tricarboxylate <=> (Z)-But-1-ene-1,2,4-tricarboxylate + H2O (R03444, EC 4.2.1.114). Catalysed by methanogen homoaconitase large subunit: MSSAC_2956; methanogen homoaconitase small subunit: MSSAC_3368, MSSAC_3559.
  (Z)-But-1-ene-1,2,4-tricarboxylate <=> Homoisocitrate. Homoisocitrate <=> (Z)-But-1-ene-1,2,4-tricarboxylate + H2O (R04371, EC 4.2.1.114). Catalysed by methanogen homoaconitase large subunit: MSSAC_2956; methanogen homoaconitase small subunit: MSSAC_3368, MSSAC_3559.
  Homoisocitrate <=> 2-Oxoadipate. Homoisocitrate + NAD+ <=> 2-Oxoadipate + CO2 + NADH + H+ (R01934, EC 1.1.1.87). Catalysed by methanogen homoisocitrate dehydrogenase: MSSAC_3556.
  N-Succinyl-2-L-amino-6-oxoheptanedioate <=> N-Succinyl-LL-2,6-diaminoheptanedioate. N-Succinyl-LL-2,6-diaminoheptanedioate + 2-Oxoglutarate <=> N-Succinyl-2-L-amino-6-oxoheptanedioate + L-Glutamate (R04475, EC 2.6.1.17). Catalysed by acetylornithine/N-succinyldiaminopimelate aminotransferase: MSSAC_0097, MSSAC_4391.
  L-Lysine <=> (2R,3R)-3-Methylornithine (R10010, EC 5.4.99.58). Catalysed by methylornithine synthase: MSSAC_0136.
  (2R,3R)-3-Methylornithine + L-Lysine => (2R,3R)-3-Methylornithinyl-N6-lysine. L-Lysine + (2R,3R)-3-Methylornithine + ATP <=> (2R,3R)-3-Methylornithinyl-N6-lysine + Products of ATP breakdown (R10011, EC 6.3.2.59). Catalysed by 3-methylornithine--L-lysine ligase: MSSAC_0135.
  (2R,3R)-3-Methylornithinyl-N6-lysine => (2R,3R)-3-Methylglutamyl-5-semialdehyde-N6-lysine. (2R,3R)-3-Methylornithinyl-N6-lysine + NAD+ + H2O <=> (2R,3R)-3-Methylglutamyl-5-semialdehyde-N6-lysine + Ammonia + NADH + H+ (R10012, EC 1.4.1.-). Catalysed by 3-methylornithyl-N6-L-lysine dehydrogenase: MSSAC_0134.
  L-Homoserine <=> L-Aspartate 4-semialdehyde. L-Homoserine + NAD+ <=> L-Aspartate 4-semialdehyde + NADH + H+ (R01773, EC 1.1.1.3). Catalysed by homoserine dehydrogenase: MSSAC_3088.
  L-Homoserine <=> L-Aspartate 4-semialdehyde. L-Homoserine + NADP+ <=> L-Aspartate 4-semialdehyde + NADPH + H+ (R01775, EC 1.1.1.3). Catalysed by homoserine dehydrogenase: MSSAC_3088.

Name of this pathway: Lysine biosynthesis - Methanosarcina siciliae C2J
KEGG pathway msj00300
Class: Metabolism > Amino acid metabolism

Modules complete in this genome
  2-Oxocarboxylic acid chain extension, 2-oxoglutarate => 2-oxoadipate => 2-oxopimelate => 2-oxosuberate (M00608)
